Salmonella infection - Lemur catta (Ring-tailed lemur)
KEGG pathway lcat05132
Organism: Lemur catta (Ring-tailed lemur) (Eukaryotes > Animals > Mammals > Primates)
Derived from the reference map by orthology, which does not show that the pathway is active here.
Class: Human Diseases > Infectious disease: bacterial

Salmonella infection usually presents as a self-limiting gastroenteritis or the more severe typhoid fever and bacteremia. The common disease-causing Salmonella species in human is a single species, Salmonella enterica, which has numerous serovars. Following intestinal colonization Salmonella inject effector proteins into the host cells using a type III secretion system (T3SS), T3SS1. Then a small group of effector proteins induce rearrangement of the actin cytoskeleton resulting in membrane ruffles and rapid internalization of the bacteria.The T3SS2 is responsible for translocating effector proteins that direct Salmonella-containing vacuole (SCV) maturation. The majority of the bacteria are known to survive and replicate in SCV.

Interactions and regulation (reference wiring, genes placed by orthology):
  RAB5A/RAB5B/RAB5C binds PIK3C3.
  RAB7A/RAB7B binds RILP.
  RILP binds the complex of DYNC1H1 group (DYNC1H1, DYNC2H1, DYNC1I2, DYNC1I1, DYNC1LI2, DYNC1LI1, DYNC2LI1, DYNLL2, DYNLL1, DYNLRB1, DYNLRB2, DYNLT3, DYNLT1, 123641568 [DYNLRB]) + DCTN1 group (DCTN1, DCTN2, DCTN3, DCTN4, DCTN5, DCTN6, ACTR1B, ACTR1A, ACTR10, 123638566 [DCTN6]).
  The complex of DYNC1H1 group + DCTN1 group binds the complex of TUBAL3 group (TUBAL3, TUBA8, TUBA1C, TUBA4A, 123626156 [TUBA], 123626246 [TUBA], 123626964 [TUBA], 123640422 [TUBA], 123640424 [TUBA]) + TUBB6 group (TUBB6, TUBB1, TUBB, TUBB4A, TUBB2A, TUBB4B, 123638179 [TUBB], 123638764 [TUBB]).
  RAB7A/RAB7B binds FYCO1.
  FYCO1 binds KIF5A group (KIF5A, KIF5B, KIF5C, KLC3, KLC4, KLC2, KLC1).
  KIF5A group binds the complex of TUBAL3 group + TUBB6 group.
  ARL8B/ARL8A binds PLEKHM2.
  PLEKHM2 activates KIF5A group.
  The complex of EXOC7 + EXOC2 + EXOC5 binds EXOC4.
  PLEKHM2 inhibits RAB9A/RAB9B.
  RAB9A/RAB9B indirectly activates M6PR.
  RAB9A/RAB9B binds GCC2.
  GCC2 binds STX10.
  PFN1 group (PFN1, PFN3, PFN2, PFN4) indirectly activates ACTB/ACTG1.
  FLNA indirectly activates ACTB/ACTG1.
  The complex of ANXA2 + S100A10 group (S100A10, 123624164 [S100A10], 123633235 [S100A10], 123639509 [S100A10], 123644530 [S100A10]) binds AHNAK/AHNAK2.
  AHNAK/AHNAK2 binds ACTB/ACTG1.
  RALA activates the complex of EXOC2 + EXOC4 + EXOC5.
  ARHGEF26 activates RHOG/123628736 [RHOG].
  RHOG/123628736 [RHOG] activates ELMO1/ELMO2.
  CDC42 indirectly activates NOD1 and PAK1/PAK3.
  PAK1/PAK3 activates MYO6 and RAF1 by phosphorylation.
  MYO6 indirectly activates PIK3CB group (PIK3CB, PIK3CA, PIK3CD, PIK3CG, PIK3C2B, PIK3C2G, PIK3C2A).
  PIK3CB group is linked to CYTH1 group (CYTH1, CYTH2, CYTH3, CYTH4) via Phosphatidylinositol-3,4,5-trisphosphate.
  PIK3CB group is linked to SNX33/SNX9/SNX18 via 1-Phosphatidyl-1D-myo-inositol 3,4-bisphosphate.
  SNX33/SNX9/SNX18 indirectly activates WASL and DNM2.
  CYTH1 group activates ARF6.
  ARF6 activates ARL17A/ARF1.
  ARL17A/ARF1 activates the complex of WASF3 + 123625117 [ABI1] + BRK1/123648095 [C3ORF10] + NCKAP1L/NCKAP1 + CYFIP2/CYFIP1.
  The complex of WASF3 + 123625117 [ABI1] + BRK1/123648095 [C3ORF10] + NCKAP1L/NCKAP1 + CYFIP2/CYFIP1 activates ACTR2 group (ACTR2, ACTR3, ACTR3B, ARPC5, ARPC5L, ARPC4, ARPC3, ARPC1B, ARPC1A, ARPC2, 123636875 [ARPC3]).
  ACTR2 group activates ACTB/ACTG1.
  RAF1 activates MAP2K1/MAP2K2 by phosphorylation.
  MAP2K1/MAP2K2 activates MAPK1/MAPK3 by phosphorylation.
  MAPK1/MAPK3 activates FOS/JUN.
  FOS/JUN induces expression of TNF, IL1B, IL6 and CXCL8.
  NOD1 activates RIPK2.
  RIPK2 indirectly activates the complex of NFKB1 + RELA.
  The complex of NFKB1 + RELA induces expression of TNF, IL1B, IL6 and CXCL8.
  RHOA/123643616 [RHOA] activates ROCK2.
  RHOA/123643616 [RHOA] indirectly activates NOD1.
  ROCK2 activates FHOD1 and MYL2 group (MYL2, MYL7, MYL9, MYL11, 123621565 [MYL12], 123621566 [MYL12], 123628100 [MYL12]) by phosphorylation.
  RAC1 indirectly activates NOD1 and PAK1/PAK3.
  RAC1 activates the complex of WASF3 + 123625117 [ABI1] + BRK1/123648095 [C3ORF10] + NCKAP1L/NCKAP1 + CYFIP2/CYFIP1.
  HSP90AA1/HSP90AB1/HSP90B1 activates RIPK2.
  CSE1L activates KPNA1/KPNA4/KPNA3.
  KPNA1/KPNA4/KPNA3 activates the complex of NFKB1 + RELA.
  PKN1 indirectly inhibits the complex of NFKB1 + RELA.
  Lipopolysaccharide activates CD14.
  CD14 activates the complex of LY96 + TLR4.
  The complex of LY96 + TLR4 activates the complex of MYD88 + TIRAP.
  The complex of MYD88 + TIRAP activates IRAK1/IRAK4.
  IRAK1/IRAK4 activates TRAF6.
  TRAF6 activates the complex of MAP3K7 + TAB1/TAB2.
  The complex of MAP3K7 + TAB1/TAB2 activates the complex of IKBKB + CHUK + IKBKG, MAP2K3/MAP2K6 and MAP2K4/MAP2K7 by phosphorylation.
  The complex of IKBKB + CHUK + IKBKG phosphorylates NFKBIA and RPS3.
  NFKBIA dissociates from the complex of NFKB1 + RELA.
  RPS3 activates the complex of NFKB1 + RELA.
  MAP2K4/MAP2K7 activates MAPK9/MAPK10/MAPK8 by phosphorylation.
  MAPK9/MAPK10/MAPK8 activates FOS/JUN by phosphorylation.
  MAP2K3/MAP2K6 activates MAPK1/MAPK3 and MAPK14 group (MAPK14, MAPK13, MAPK12, MAPK11) by phosphorylation.
  MAPK14 group activates FOS/JUN.
  The complex of TLR2 + 123637365 [TLR6] activates the complex of MYD88 + TIRAP.
  The complex of MYD88 + TIRAP activates IRAK1/IRAK4.
  The complex of SKP1/123628677 [SKP1] + FBXO22 activates NFKBIA by ubiquitination.
  TLR5 activates MYD88.
  MYD88 activates IRAK1/IRAK4.
  TLR9 activates MYD88.
  HRAS activates RAF1.
  CTNNB1 activates TCF7 group (TCF7, TCF7L1, TCF7L2, LEF1).
  TCF7 group induces expression of MYC.
  TNF activates TNFRSF1A.
  TNFRSF1A activates the complex of TRADD + TRAF2 + RIPK1 + BIRC2/BIRC3.
  The complex of TRADD + TRAF2 + RIPK1 + BIRC2/BIRC3 activates the complex of MAP3K7 + TAB1/TAB2 and FADD.
  The complex of TRADD + TRAF2 + RIPK1 + BIRC2/BIRC3 activates RIPK3 by phosphorylation.
  FADD activates CASP8.
  CASP8 activates CASP3 and CASP7.
  GAPDH group (GAPDH, 123621917 [GAPDH], 123632981 [GAPDH], 123634957 [GAPDH], 123635301 [GAPDH], 123639475 [GAPDH], 123645810 [GAPDH]) activates the complex of TRADD + TRAF2 + RIPK1 + BIRC2/BIRC3.
  RHOB/RHOH indirectly activates AKT2/AKT3/AKT1.
  AKT2/AKT3/AKT1 indirectly inhibits CASP3.
  RRAS indirectly activates AKT2/AKT3/AKT1.
  TRAF6 indirectly inhibits BCL2.
  TRAF6 indirectly activates BAX/BAK1.
  BAX/BAK1 indirectly activates 123620171 [CYC] group (123620171 [CYC], 123638028 [CYC], 123638197 [CYC], 123639916 [CYC], 123643690 [CYC], 123645426 [CYC], 123647359 [CYC], 123650585 [CYC]).
  TNFSF10 activates 123626450 [TNFRSF10A_B]/123630454 [TNFRSF10A_B].
  123626450 [TNFRSF10A_B]/123630454 [TNFRSF10A_B] activates FADD.
  Lipopolysaccharide activates 123641867 [CASP4]/123641987 [CASP4].
  123641867 [CASP4]/123641987 [CASP4] activates GSDMD.
  AKT2/AKT3/AKT1 indirectly inhibits the complex of PYCARD + CASP1.
  The complex of PYCARD + CASP1 indirectly activates CASP1.
  CASP1 activates GSDMD, IL18 and IL1B.
  NLRP3 activates the complex of PYCARD + CASP1.
  RAC1 indirectly activates CASP1.
  CASP1 indirectly activates CASP1.

Genes:
  123620171: cytochrome c [K08738]
  DYNLL2 (123620440): dynein light chain 2, cytoplasmic [K10418]
  EXOC7 (123620475): exocyst complex component 7 isoform X1 [K07195]
  ARL17A (123620563): LOW QUALITY PROTEIN: ADP-ribosylation factor-like 17-like [K07937]
  CYTH1 (123620606): cytohesin-1 isoform X1 [K18441]
  RILP (123620688): rab-interacting lysosomal protein isoform X1 [K13883]
  RAB5C (123620954): ras-related protein Rab-5C [K07889]
  PLEKHM1 (123621035): pleckstrin homology domain-containing family M member 1 [K23282]
  MAP2K4 (123621224): dual specificity mitogen-activated protein kinase kinase 4 isoform X1 [K04430; EC 2.7.12.2]
  PFN1 (123621246): profilin-1 [K05759]
  PIK3C3 (123621514): phosphatidylinositol 3-kinase catalytic subunit type 3 isoform X1 [K00914; EC 2.7.1.137]
  123621565: myosin regulatory light polypeptide 9 [K12757]
  123621566: myosin regulatory light chain 12B [K12757]
  MAPK9 (123621799): mitogen-activated protein kinase 9 isoform X1 [K04440; EC 2.7.11.24]
  TUBB6 (123621824): tubulin beta-6 chain [K07375]
  BCL2 (123621883): apoptosis regulator Bcl-2 [K02161]
  123621917: glyceraldehyde-3-phosphate dehydrogenase-like [K00134; EC 1.2.1.12]
  TUBB1 (123622324): tubulin beta-1 chain [K07375]
  MYL9 (123622378): myosin regulatory light polypeptide 9 [K12755]
  HSP90AA1 (123622409): heat shock protein HSP 90-alpha [K04079]
  DYNLRB1 (123622420): dynein light chain roadblock-type 1 [K10419]
  DYNC1H1 (123622473): cytoplasmic dynein 1 heavy chain 1 [K10413]
  VPS16 (123622527): vacuolar protein sorting-associated protein 16 homolog isoform X1 [K20180]
  ELMO2 (123622664): engulfment and cell motility protein 2 isoform X1 [K18985]
  CSE1L (123622698): LOW QUALITY PROTEIN: exportin-2 [K18423]
  TUBAL3 (123623040): LOW QUALITY PROTEIN: tubulin alpha chain-like 3 [K07374]
  BRK1 (123623059): protein BRICK1 [K05752]
  ARPC4 (123623074): actin-related protein 2/3 complex subunit 4 isoform X1 [K05755]
  FYCO1 (123623094): FYVE and coiled-coil domain-containing protein 1 [K21954]
  TLR9 (123623201): toll-like receptor 9 [K10161]
  RHOA (123623278): transforming protein RhoA [K04513]
  ANXA2 (123623436): annexin A2 [K17092]
  PFN3 (123623456): profilin-3 [K05759]
  CTNNB1 (123623521): catenin beta-1 [K02105]
  ARL8B (123623565): LOW QUALITY PROTEIN: ADP-ribosylation factor-like protein 8B [K07955]
  RRAS (123623815): ras-related protein R-Ras [K07829]
  BAX (123623846): apoptosis regulator BAX isoform X1 [K02159]
  CYTH2 (123623870): cytohesin-2 [K18441]
  KLC3 (123623959): kinesin light chain 3 isoform X1 [K10407]
  123624164: protein S100-A10-like [K17274]
  AKT2 (123624322): RAC-beta serine/threonine-protein kinase isoform X1 [K04456; EC 2.7.11.1]
  CXCL8 (123624520): interleukin-8 [K10030]
  SNX33 (123624625): sorting nexin-33 [K17923]
  DYNLT3 (123624856): LOW QUALITY PROTEIN: dynein light chain Tctex-type 3 [K10420]
  DYNLRB2 (123624958): dynein light chain roadblock-type 2 [K10419]
  123625117: abl interactor 1 [K23649]
  TRADD (123625188): tumor necrosis factor receptor type 1-associated DEATH domain protein isoform X1 [K03171]
  FHOD1 (123625194): FH1/FH2 domain-containing protein 1 isoform X1 [K23938]
  DYNC1LI2 (123625464): cytoplasmic dynein 1 light intermediate chain 2 [K10416]
  RAB7A (123625652): LOW QUALITY PROTEIN: ras-related protein Rab-7a [K07897; EC 3.6.5.2]
  DYNLL1 (123625927): dynein light chain 1, cytoplasmic [K10418]
  MYL2 (123626055): myosin regulatory light chain 2, ventricular/cardiac muscle isoform [K10351]
  ARPC3 (123626065): actin-related protein 2/3 complex subunit 3 [K05756]
  VPS33A (123626077): vacuolar protein sorting-associated protein 33A isoform X1 [K20182]
  123626156: tubulin alpha-3 chain isoform X1 [K07374]
  MAPK1 (123626228): mitogen-activated protein kinase 1 [K04371; EC 2.7.11.24]
  123626246: tubulin alpha-3 chain-like [K07374]
  DCTN6 (123626416): dynactin subunit 6 [K10428]
  123626450: tumor necrosis factor receptor superfamily member 10B-like isoform X1 [K04722]
  IKBKB (123626609): inhibitor of nuclear factor kappa-B kinase subunit beta isoform X1 [K07209; EC 2.7.11.10]
  VPS18 (123626753): vacuolar protein sorting-associated protein 18 homolog [K20181]
  PIK3C2B (123626809): phosphatidylinositol 4-phosphate 3-kinase C2 domain-containing subunit beta isoform X1 [K00923; EC 2.7.1.154]
  ARL8A (123626948): ADP-ribosylation factor-like protein 8A [K07955]
  123626964: tubulin alpha-8 chain-like [K07374]
  PTPRC (123627004): receptor-type tyrosine-protein phosphatase C isoform X1 [K06478; EC 3.1.3.48]
  ARPC5 (123627032): actin-related protein 2/3 complex subunit 5 [K05754]
  RAB7B (123627121): ras-related protein Rab-7b [K07898]
  MYD88 (123627174): myeloid differentiation primary response protein MyD88 [K04729]
  NFKB1 (123627206): nuclear factor NF-kappa-B p105 subunit isoform X1 [K02580]
  MAPK10 (123627295): mitogen-activated protein kinase 10 isoform X1 [K04440; EC 2.7.11.24]
  TLR5 (123627502): toll-like receptor 5 [K10168]
  ACBD3 (123627532): Golgi resident protein GCP60 isoform X1 [K23935]
  AKT3 (123627566): RAC-gamma serine/threonine-protein kinase isoform X1 [K04456; EC 2.7.11.1]
  LEF1 (123627736): lymphoid enhancer-binding factor 1 isoform X1 [K04492]
  DYNC1LI1 (123627840): cytoplasmic dynein 1 light intermediate chain 1 [K10416]
  RAB9A (123627992): ras-related protein Rab-9A [K07899]
  123628100: myosin regulatory light polypeptide 9-like [K12757]
  RAB9B (123628318): ras-related protein Rab-9B [K07900]
  RAB5A (123628394): ras-related protein Rab-5A isoform X1 [K07887]
  IRAK1 (123628474): interleukin-1 receptor-associated kinase 1 [K04730; EC 2.7.11.1]
  FLNA (123628484): filamin-A isoform X1 [K04437]
  IKBKG (123628501): NF-kappa-B essential modulator isoform X1 [K07210]
  123628677: S-phase kinase-associated protein 1-like [K03094]
  123628736: rho-related GTP-binding protein RhoG-like [K07863]
  PAK3 (123628850): serine/threonine-protein kinase PAK 3 isoform X1 [K05733; EC 2.7.11.1]
  PIK3CB (123629856): phosphatidylinositol 4,5-bisphosphate 3-kinase catalytic subunit beta isoform isoform X1 [K00922; EC 2.7.1.153]
  VPS39 (123630149): vam6/Vps39-like protein [K20183]
  PFN2 (123630170): profilin-2 isoform X1 [K05759]
  ARHGEF26 (123630196): rho guanine nucleotide exchange factor 26 [K13744]
  KPNA4 (123630225): importin subunit alpha-3 [K23583]
  TNFSF10 (123630266): tumor necrosis factor ligand superfamily member 10 [K04721]
  PIK3CA (123630278): phosphatidylinositol 4,5-bisphosphate 3-kinase catalytic subunit alpha isoform [K00922; EC 2.7.1.153]
  123630454: tumor necrosis factor receptor superfamily member 10A-like isoform X1 [K04722]
  KPNA1 (123630485): importin subunit alpha-5 [K23940]
  ACTB (123631525): actin, cytoplasmic 1 [K05692]
  CYTH3 (123631542): cytohesin-3 isoform X1 [K18441]
  RAC1 (123631548): ras-related C3 botulinum toxin substrate 1 [K04392]
  123631550: thioredoxin [K03671]
  ARPC1B (123631571): actin-related protein 2/3 complex subunit 1B [K05757]
  ARPC1A (123631573): actin-related protein 2/3 complex subunit 1A [K05757]
  MAP2K1 (123631625): dual specificity mitogen-activated protein kinase kinase 1 [K04368; EC 2.7.12.2]
  TUBB (123631697): tubulin beta chain [K07375]
  TNF (123631724): tumor necrosis factor [K03156]
  FBXO22 (123631886): F-box only protein 22 [K10302]
  KLC4 (123631901): kinesin light chain 4 isoform X1 [K10407]
  HSP90AB1 (123631934): heat shock protein HSP 90-beta [K04079]
  DCTN5 (123632487): dynactin subunit 5 isoform X1 [K10427]
  PYCARD (123632689): apoptosis-associated speck-like protein containing a CARD [K12799]
  MYL11 (123632745): myosin regulatory light chain 2, skeletal muscle isoform [K12758]
  MAPK3 (123632778): mitogen-activated protein kinase 3 isoform X1 [K04371; EC 2.7.11.24]
  BAK1 (123632819): bcl-2 homologous antagonist/killer [K14021]
  MAPK14 (123632869): mitogen-activated protein kinase 14 isoform X1 [K04441; EC 2.7.11.24]
  MAPK13 (123632871): mitogen-activated protein kinase 13 [K04441; EC 2.7.11.24]
  123632981: glyceraldehyde-3-phosphate dehydrogenase-like [K00134; EC 1.2.1.12]
  MYO6 (123633011): unconventional myosin-VI [K10358]
  MAP3K7 (123633076): mitogen-activated protein kinase kinase kinase 7 isoform X1 [K04427; EC 2.7.11.25]
  123633235: protein S100-A10-like [K17274]
  TAB2 (123633357): TGF-beta-activated kinase 1 and MAP3K7-binding protein 2 [K04404]
  SNX9 (123633409): sorting nexin-9 isoform X1 [K17923]
  DYNLT1 (123633416): dynein light chain Tctex-type 1 isoform X1 [K10420]
  MAP2K2 (123633879): dual specificity mitogen-activated protein kinase kinase 2 [K04369; EC 2.7.12.2]
  DNM2 (123634378): dynamin-2 isoform X1 [K23484; EC 3.6.5.5]
  PIK3CD (123634506): phosphatidylinositol 4,5-bisphosphate 3-kinase catalytic subunit delta isoform [K00922; EC 2.7.1.153]
  123634957: glyceraldehyde-3-phosphate dehydrogenase-like [K00134; EC 1.2.1.12]
  S100A10 (123635135): protein S100-A10 [K17274]
  123635301: glyceraldehyde-3-phosphate dehydrogenase-like isoform X1 [K00134; EC 1.2.1.12]
  MAP2K7 (123635482): dual specificity mitogen-activated protein kinase kinase 7 isoform X1 [K04431; EC 2.7.12.2]
  JUN (123635592): transcription factor AP-1 [K04448]
  CDC42 (123635868): cell division control protein 42 homolog [K04393]
  PLEKHM2 (123635952): pleckstrin homology domain-containing family M member 2 isoform X1 [K15348]
  TUBB4A (123635959): tubulin beta-4A chain [K07375]
  ROCK2 (123636599): rho-associated protein kinase 2 isoform X1 [K17388; EC 2.7.11.39]
  RHOB (123636635): rho-related GTP-binding protein RhoB [K07856]
  PFN4 (123636664): profilin-4 [K05759]
  DYNC2LI1 (123636859): cytoplasmic dynein 2 light intermediate chain 1 [K10417]
  123636875: actin-related protein 2/3 complex subunit 3-like [K05756]
  ACTR2 (123636985): actin-related protein 2 [K17260]
  DCTN1 (123637072): dynactin subunit 1 isoform X1 [K04648]
  TCF7L1 (123637116): transcription factor 7-like 1 isoform X1 [K04490]
  IL1B (123637166): interleukin-1 beta [K04519]
  ACTR1B (123637221): beta-centractin isoform X1 [K16575]
  GCC2 (123637295): GRIP and coiled-coil domain-containing protein 2 isoform X1 [K20282]
  123637365: toll-like receptor 6 [K10169]
  RHOH (123637383): rho-related GTP-binding protein RhoH [K07873]
  STX10 (123637404): syntaxin-10 isoform X1 [K23937]
  TCF7 (123637773): transcription factor 7 isoform X1 [K02620]
  SKP1 (123637776): S-phase kinase-associated protein 1 [K03094]
  PKN1 (123637810): serine/threonine-protein kinase N1 isoform X1 [K06071; EC 2.7.11.13]
  CD14 (123637863): monocyte differentiation antigen CD14 [K04391]
  CYFIP2 (123638021): cytoplasmic FMR1-interacting protein 2 [K05749]
  123638028: cytochrome c [K08738]
  DCTN4 (123638063): dynactin subunit 4 [K10426]
  RAF1 (123638125): RAF proto-oncogene serine/threonine-protein kinase isoform X1 [K04366; EC 2.7.11.1]
  EXOC2 (123638163): exocyst complex component 2 isoform X1 [K17637]
  RIPK1 (123638176): receptor-interacting serine/threonine-protein kinase 1 isoform X1 [K02861; EC 2.7.11.1]
  TUBB2A (123638178): tubulin beta-2A chain [K07375]
  123638179: tubulin beta-2B chain [K07375]
  123638197: cytochrome c [K08738]
  TLR2 (123638501): toll-like receptor 2 [K10159]
  123638566: dynactin 6 [K10428]
  CASP3 (123638644): caspase-3 isoform X1 [K02187; EC 3.4.22.56]
  123638764: tubulin beta-1 chain-like [K07375]
  CYTH4 (123639292): cytohesin-4 [K18441]
  TXN2 (123639308): thioredoxin, mitochondrial [K03671]
  HSP90B1 (123639365): endoplasmin [K09487]
  123639475: glyceraldehyde-3-phosphate dehydrogenase-like [K00134; EC 1.2.1.12]
  123639509: protein S100-A10-like [K17274]
  KIF5A (123639600): kinesin heavy chain isoform X1 [K10396; EC 5.6.1.3]
  DCTN2 (123639604): dynactin subunit 2 isoform X1 [K10424]
  RAB5B (123639672): ras-related protein Rab-5B [K07888]
  NCKAP1L (123639685): nck-associated protein 1-like [K05750]
  IRAK4 (123639836): interleukin-1 receptor-associated kinase 4 isoform X1 [K04733; EC 2.7.11.1]
  KIF5B (123639891): kinesin-1 heavy chain [K10396; EC 5.6.1.3]
  123639916: cytochrome c [K08738]
  PIK3C2G (123639954): phosphatidylinositol 4-phosphate 3-kinase C2 domain-containing subunit gamma isoform X1 [K00923; EC 2.7.1.154]
  M6PR (123640038): cation-dependent mannose-6-phosphate receptor [K10089]
  GAPDH (123640124): glyceraldehyde-3-phosphate dehydrogenase [K00134; EC 1.2.1.12]
  TNFRSF1A (123640135): tumor necrosis factor receptor superfamily member 1A [K03158]
  TUBA8 (123640169): tubulin alpha-8 chain [K07374]
  TAB1 (123640344): TGF-beta-activated kinase 1 and MAP3K7-binding protein 1 [K04403]
  TUBA1C (123640420): tubulin alpha-1C chain [K07374]
  123640422: tubulin alpha-1A chain [K07374]
  123640424: tubulin alpha-1B chain [K07374]
  MAPK12 (123640770): mitogen-activated protein kinase 12 [K04441; EC 2.7.11.24]
  MAPK11 (123640771): mitogen-activated protein kinase 11 isoform X1 [K04441; EC 2.7.11.24]
  RPS3 (123641023): 40S ribosomal protein S3 [K02985]
  RHOG (123641099): rho-related GTP-binding protein RhoG [K07863]
  AHNAK (123641274): neuroblast differentiation-associated protein AHNAK isoform X1 [K23934]
  RELA (123641353): transcription factor p65 isoform X1 [K04735]
  VPS11 (123641494): vacuolar protein sorting-associated protein 11 homolog [K20179]
  123641568: dynein light chain roadblock-type 1-like [K10419]
  TIRAP (123641582): toll-interleukin 1 receptor (TIR) domain-containing adaptor protein [K05403]
  IL18 (123641690): interleukin-18 [K05482]
  CASP1 (123641767): caspase-1 isoform X1 [K01370; EC 3.4.22.36]
  123641867: caspase-13-like isoform X1 [K04394; EC 3.4.22.57, 3.4.22.64]
  DYNC2H1 (123641883): cytoplasmic dynein 2 heavy chain 1 [K10414]
  BIRC2 (123641896): baculoviral IAP repeat-containing protein 2 [K16060]
  BIRC3 (123641897): baculoviral IAP repeat-containing protein 3 [K16060]
  123641987: LOW QUALITY PROTEIN: caspase-13-like [K04394; EC 3.4.22.57, 3.4.22.64]
  PAK1 (123642301): serine/threonine-protein kinase PAK 1 [K04409; EC 2.7.11.1]
  PIK3C2A (123642485): phosphatidylinositol 4-phosphate 3-kinase C2 domain-containing subunit alpha isoform X1 [K00923; EC 2.7.1.154]
  TRAF6 (123642600): TNF receptor-associated factor 6 [K03175; EC 2.3.2.27]
  FADD (123642797): FAS-associated death domain protein [K02373]
  KLC2 (123642897): kinesin light chain 2 isoform X1 [K10407]
  HRAS (123642937): GTPase HRas isoform X1 [K02833]
  KIF5C (123643313): kinesin heavy chain [K10396; EC 5.6.1.3]
  ARPC2 (123643505): actin-related protein 2/3 complex subunit 2 [K05758]
  123643616: transforming protein RhoA-like [K04513]
  123643690: cytochrome c [K08738]
  DYNC1I2 (123643741): cytoplasmic dynein 1 intermediate chain 2 isoform X1 [K10415]
  ACTR3 (123643747): actin-related protein 3 [K18584]
  AKT1 (123643797): RAC-alpha serine/threonine-protein kinase [K04456; EC 2.7.11.1]
  CASP8 (123643895): caspase-8 isoform X1 [K04398; EC 3.4.22.61]
  NCKAP1 (123643912): nck-associated protein 1 isoform X1 [K05750]
  KLC1 (123643954): kinesin light chain 1 isoform X1 [K10407]
  TUBA4A (123643981): tubulin alpha-4A chain [K07374]
  123644530: protein S100-A10-like [K17274]
  MYC (123644625): myc proto-oncogene protein [K04377]
  CYFIP1 (123644820): cytoplasmic FMR1-interacting protein 1 isoform X1 [K05749]
  GSDMD (123644911): gasdermin-D [K20917]
  LY96 (123644928): lymphocyte antigen 96 isoform X1 [K05400]
  RIPK2 (123645000): receptor-interacting serine/threonine-protein kinase 2 [K08846; EC 2.7.11.1]
  123645426: cytochrome c [K08738]
  TRAF2 (123645603): TNF receptor-associated factor 2 isoform X1 [K03173; EC 2.3.2.27]
  123645810: glyceraldehyde-3-phosphate dehydrogenase-like [K00134; EC 1.2.1.12]
  TUBB4B (123645993): tubulin beta-4B chain [K07375]
  ARPC5L (123646053): actin-related protein 2/3 complex subunit 5-like protein isoform X1 [K05754]
  TLR4 (123646094): toll-like receptor 4 [K10160]
  DCTN3 (123646193): dynactin subunit 3 [K10425]
  FOS (123646534): proto-oncogene c-Fos [K04379]
  TXN (123646605): thioredoxin [K03671]
  IL6 (123646908): interleukin-6 [K05405]
  PODXL (123646959): podocalyxin [K06817]
  NOD1 (123647039): nucleotide-binding oligomerization domain-containing protein 1 isoform X1 [K08727]
  ACTR3B (123647054): actin-related protein 3B isoform X1 [K18584]
  ELMO1 (123647339): engulfment and cell motility protein 1 [K12366]
  123647359: cytochrome c [K08738]
  EXOC4 (123647461): exocyst complex component 4 isoform X1 [K06111]
  MYL7 (123647604): myosin regulatory light chain 2, atrial isoform [K12754]
  VPS41 (123647683): vacuolar protein sorting-associated protein 41 homolog isoform X1 [K20184]
  WASL (123647694): neural Wiskott-Aldrich syndrome protein [K23612]
  PIK3CG (123647726): phosphatidylinositol 4,5-bisphosphate 3-kinase catalytic subunit gamma isoform isoform X1 [K21289; EC 2.7.1.153]
  RALA (123647769): ras-related protein Ral-A [K07834]
  DYNC1I1 (123647774): cytoplasmic dynein 1 intermediate chain 1 isoform X1 [K10415]
  123648095: chromosome 3 open reading frame 10 [K05752]
  SNX18 (123648237): sorting nexin-18 [K17923]
  RHOJ (123648279): rho-related GTP-binding protein RhoJ [K07864]
  ACTR10 (123648620): actin-related protein 10 [K16576]
  EXOC5 (123648657): exocyst complex component 5 [K19984]
  WASF3 (123648988): wiskott-Aldrich syndrome protein family member 3 isoform X1 [K06083]
  ARF1 (123649125): ADP-ribosylation factor 1 [K07937]
  NLRP3 (123649353): NACHT, LRR and PYD domains-containing protein 3 isoform X1 [K12800]
  KPNA3 (123649442): importin subunit alpha-4 isoform X1 [K23583]
  ARF6 (123649488): ADP-ribosylation factor 6 [K07941]
  CASP7 (123649678): caspase-7 isoform X1 [K04397; EC 3.4.22.60]
  TCF7L2 (123649863): transcription factor 7-like 2 isoform X1 [K04491]
  ACTR1A (123650082): alpha-centractin [K16575]
  NFKBIA (123650127): NF-kappa-B inhibitor alpha [K04734]
  CHUK (123650134): inhibitor of nuclear factor kappa-B kinase subunit alpha isoform X1 [K04467; EC 2.7.11.10]
  AHNAK2 (123650208): protein AHNAK2 [K23934]
  MAPK8 (123650465): mitogen-activated protein kinase 8 isoform X1 [K04440; EC 2.7.11.24]
  MAP2K3 (123650554): dual specificity mitogen-activated protein kinase kinase 3 isoform X1 [K04432; EC 2.7.12.2]
  123650585: cytochrome c [K08738]
  MAP2K6 (123650624): dual specificity mitogen-activated protein kinase kinase 6 [K04433; EC 2.7.12.2]
  ACTG1 (123650686): actin, cytoplasmic 2 [K05692]
  RIPK3 (123650691): receptor-interacting serine/threonine-protein kinase 3 [K08847; EC 2.7.11.1]

Compounds on the reference map, across all species:
Lipopolysaccharide; 1-Phosphatidyl-D-myo-inositol; 1-Phosphatidyl-1D-myo-inositol 3-phosphate; Phosphatidylinositol-3,4,5-trisphosphate; 1-Phosphatidyl-1D-myo-inositol 3,4-bisphosphate

Diseases:
  Typhoid fever (H00111)

Related pathways:
  MAPK signaling pathway; NF-kappa B signaling pathway; Apoptosis; Necroptosis; NOD-like receptor signaling pathway
